L-lysine biosynthesis via DAP pathway in Tamilnaduibacter salinus

Class: Amino-acid biosynthesis. Proteins placed by automatic annotation (unreviewed entries).

Sub-pathway: (S)-tetrahydrodipicolinate from L-aspartate
Step 1 of 4: aspartate kinase (EC 2.7.2.4). Genes: CF392_15630 (A0A2A2I0L2)
  L-aspartate + ATP = 4-phospho-L-aspartate + ADP [RHEA:23776]
Step 2 of 4: aspartate-semialdehyde dehydrogenase (EC 1.2.1.11). Genes: asd (CF392_15220, A0A2A2I0K9)
  L-aspartate 4-semialdehyde + phosphate + NADP(+) = 4-phospho-L-aspartate + NADPH + H(+) [RHEA:24284]
Step 3 of 4: 4-hydroxy-tetrahydrodipicolinate synthase (EC 4.3.3.7). Genes: dapA (CF392_14295, A0A2A2HZN8)
  L-aspartate 4-semialdehyde + pyruvate = (2S,4S)-4-hydroxy-2,3,4,5-tetrahydrodipicolinate + H2O + H(+) [RHEA:34171]
Step 4 of 4: 4-hydroxy-tetrahydrodipicolinate reductase (EC 1.17.1.8). Genes: dapB (CF392_03780, A0A2A2I6Q7)
  (S)-2,3,4,5-tetrahydrodipicolinate + NAD(+) + H2O = (2S,4S)-4-hydroxy-2,3,4,5-tetrahydrodipicolinate + NADH + H(+) [RHEA:35323]
  (S)-2,3,4,5-tetrahydrodipicolinate + NADP(+) + H2O = (2S,4S)-4-hydroxy-2,3,4,5-tetrahydrodipicolinate + NADPH + H(+) [RHEA:35331]

Sub-pathway: LL-2,6-diaminopimelate from (S)-tetrahydrodipicolinate (succinylase route)
Step 1 of 3: 2,3,4,5-tetrahydropyridine-2,6-dicarboxylate N-succinyltransferase (EC 2.3.1.117). Genes: dapD (CF392_13240, A0A2A2HZ83)
  (S)-2,3,4,5-tetrahydrodipicolinate + succinyl-CoA + H2O = (S)-2-succinylamino-6-oxoheptanedioate + CoA [RHEA:17325]
Step 3 of 3: succinyl-diaminopimelate desuccinylase (EC 3.5.1.18). Genes: dapE (CF392_13245, A0A2A2I058)
  N-succinyl-(2S,6S)-2,6-diaminopimelate + H2O = (2S,6S)-2,6-diaminopimelate + succinate [RHEA:22608]

Sub-pathway: DL-2,6-diaminopimelate from LL-2,6-diaminopimelate
Step 1 of 1: diaminopimelate epimerase (EC 5.1.1.7). Genes: dapF (CF392_10925, A0A2A2I314)
  (2S,6S)-2,6-diaminopimelate = meso-2,6-diaminopimelate [RHEA:15393]

Sub-pathway: L-lysine from DL-2,6-diaminopimelate
Step 1 of 1: diaminopimelate decarboxylase (EC 4.1.1.20). Genes: lysA (CF392_10920, A0A2A2I1E4)
  meso-2,6-diaminopimelate + H(+) = L-lysine + CO2 [RHEA:15101]
